Pathway: Glutathione metabolism - Acinetobacter corruptisaponis
KEGG pathway acot00480
Organism: Acinetobacter corruptisaponis (Prokaryotes > Bacteria > other Gammaproteobacteria > Acinetobacter)
Derived from the reference map by orthology, which does not show that the pathway is active here.
Only part of this genome's gene assignments is listed here.
Class: Metabolism > Metabolism of other amino acids

## Glutathione biosynthesis, glutamate => glutathione (module M00118, complete in this genome)
1) L-Glutamate => gamma-L-Glutamyl-L-cysteine. ATP + L-Glutamate + L-Cysteine <=> ADP + Orthophosphate + gamma-L-Glutamyl-L-cysteine (R00894, EC 6.3.2.2). Catalysed by glutamate---cysteine ligase: gshA (QLH32_11455).
2) gamma-L-Glutamyl-L-cysteine => Glutathione. ATP + gamma-L-Glutamyl-L-cysteine + Glycine <=> ADP + Orthophosphate + Glutathione (R00497, EC 6.3.2.3). Catalysed by glutathione synthase: gshB (QLH32_11605).

## Further reactions
NADPH + Glutathione disulfide => NADP+ + Glutathione. 2 Glutathione + NADP+ <=> Glutathione disulfide + NADPH + H+ (R00115, EC 1.8.1.7). Catalysed by glutathione reductase (NADPH): gorA (QLH32_01940).
Cys-Gly => Glycine + L-Cysteine. Cys-Gly + H2O <=> L-Cysteine + Glycine (R00899, EC 3.4.11.2, 3.4.13.-). Catalysed by aminopeptidase N: pepN (QLH32_03565); dipeptidase D: QLH32_03025.
R-S-Cysteinylglycine => S-Substituted L-cysteine + Glycine. R-S-Cysteinylglycine + H2O <=> S-Substituted L-cysteine + Glycine (R04951, EC 3.4.11.2, 3.4.13.-). Catalysed by aminopeptidase N: pepN; dipeptidase D: QLH32_03025.

## Modules complete in this genome
Glutathione biosynthesis, glutamate => glutathione (M00118)
